MapMan bin: Photosynthesis > photophosphorylation > photosystem I > PS-I complex
Species: Ceratophyllum demersum
Database: MapMan bin assignment (PLAZA 5.0)
Identifier: 1.1.4.2
Parent bin: Photosynthesis > photophosphorylation > photosystem I
Child terms with annotated genes: Photosynthesis > photophosphorylation > photosystem I > PS-I complex > component PsaK (2); Photosynthesis > photophosphorylation > photosystem I > PS-I complex > component PsaL (2); Photosynthesis > photophosphorylation > photosystem I > PS-I complex > component PsaN (2); Photosynthesis > photophosphorylation > photosystem I > PS-I complex > component PsaO (2); Photosynthesis > photophosphorylation > photosystem I > PS-I complex > component PsaD (2); Photosynthesis > photophosphorylation > photosystem I > PS-I complex > component PsaE (2); Photosynthesis > photophosphorylation > photosystem I > PS-I complex > component PsaF (4); Photosynthesis > photophosphorylation > photosystem I > PS-I complex > component PsaG (2); Photosynthesis > photophosphorylation > photosystem I > PS-I complex > component PsaH (2)

Photosynthesis > photophosphorylation > photosystem I > PS-I complex > component PsaK (2):
CDE01G0641 CDE12G0489

Photosynthesis > photophosphorylation > photosystem I > PS-I complex > component PsaL (2):
CDE06G0966 CDE06G2797

Photosynthesis > photophosphorylation > photosystem I > PS-I complex > component PsaN (2):
CDE02G4401, CDE08G0648

Photosynthesis > photophosphorylation > photosystem I > PS-I complex > component PsaO (2):
CDE08G1285, CDE02G1582

Photosynthesis > photophosphorylation > photosystem I > PS-I complex > component PsaD (2):
CDE05G2563, CDE05G3644

Photosynthesis > photophosphorylation > photosystem I > PS-I complex > component PsaE (2):
CDE02G1659, CDE09G0441

Photosynthesis > photophosphorylation > photosystem I > PS-I complex > component PsaF (4):
CDE01G0253 CDE02G3915 CDE05G2870 CDE12G0048

Photosynthesis > photophosphorylation > photosystem I > PS-I complex > component PsaG (2):
CDE05G1532, CDE11G0224

Photosynthesis > photophosphorylation > photosystem I > PS-I complex > component PsaH (2):
CDE02G4568, CDE04G3706
